A KEGG organism pathway
Organism: Sphaerochaeta associata (Prokaryotes > Bacteria > Spirochaetota > Sphaerochaeta)
Projected from a reference pathway through KEGG orthologs, so not all of it need apply to this organism.

Reactions
- Propanoyl phosphate <=> Propanoyl-CoA. Propanoyl-CoA + Orthophosphate <=> Propanoyl phosphate + CoA (R00921, EC 2.3.1.8). Catalysed by phosphate acetyltransferase: pta (MUG09_10655).
- 2-Oxobutanoate <=> Propanoyl-CoA. 2-Oxobutanoate + CoA <=> Propanoyl-CoA + Formate (R06987, EC 2.3.1.54). Catalysed by formate C-acetyltransferase: pflB (MUG09_05975).
- Thiamin diphosphate + 2-Oxobutanoate => 2-(alpha-Hydroxypropyl)thiamine diphosphate. 2-Oxobutanoate + Thiamin diphosphate <=> 2-(alpha-Hydroxypropyl)thiamine diphosphate + CO2 (R10996, EC 1.2.4.4). Catalysed by 2-oxoisovalerate dehydrogenase E1 component: MUG09_03870, MUG09_12265.
- 2-(alpha-Hydroxypropyl)thiamine diphosphate + Enzyme N6-(lipoyl)lysine <=> Enzyme N6-(S-propyldihydrolipoyl)lysine + Thiamin diphosphate (R10997, EC 1.2.4.4). Catalysed by 2-oxoisovalerate dehydrogenase E1 component: MUG09_03870, MUG09_12265.
- Enzyme N6-(dihydrolipoyl)lysine => Enzyme N6-(lipoyl)lysine. Enzyme N6-(dihydrolipoyl)lysine + NAD+ <=> Enzyme N6-(lipoyl)lysine + NADH + H+ (R07618, EC 1.8.1.4). Catalysed by dihydrolipoyl dehydrogenase: lpdA (MUG09_12270), lpdA (MUG09_13045).
- Propanoate <=> Propanoyl phosphate. ATP + Propanoate <=> ADP + Propanoyl phosphate (R01353, EC 2.7.2.1). Catalysed by acetate kinase: MUG09_09350.
- Acetyl-CoA => Malonyl-CoA. ATP + Acetyl-CoA + HCO3- <=> ADP + Orthophosphate + Malonyl-CoA (R00742, EC 6.4.1.2). Catalysed by acetyl-CoA carboxylase, biotin carboxylase subunit: MUG09_02615; acetyl-CoA carboxylase carboxyl transferase subunit alpha: accA (MUG09_02625); acetyl-CoA carboxylase carboxyl transferase subunit beta: MUG09_02620; acetyl-CoA carboxylase biotin carboxyl carrier protein: accB (MUG09_02610).
- Methylglyoxal => Hydroxyacetone. Methylglyoxal + NADH + H+ <=> Hydroxyacetone + NAD+ (R10718, EC 1.1.1.-). Catalysed by methylglyoxal reductase: MUG09_15895.

Name of this pathway: Propanoate metabolism - Sphaerochaeta associata
KEGG pathway sass00640
Class: Metabolism > Carbohydrate metabolism
